oxalate degradation VI

Organism: Helianthus annuus
Source: SunflowerCyc enzyme list, placed on PMN pathways by enzyme name (computationally predicted pathway/genome database)

Identifier: PWY-7985
Pathway class: Oxalate Degradation
Evidence in the reference record: computational

Summary (from the reference record of this pathway):
Oxalate is the most oxidized two-carbon compound. It is made in high concentrations by some plants and fungi and can reach high micromolar concentrations in soil. Oxalate is toxic to mammals but is metabolized by many bacteria and plants by various pathways. In high concentrations, it causes death in humans and animals because of its corrosive effects, while smaller amounts can cause various pathological disorders, including hyperoxaluria, calcium oxalate stones, pyridoxine deficiency, and even renal failure. In oxalate-accumulating plants, calcium oxalate crystal accumulation occurs in specialized idioblast cells. The crystals are thought to deter herbivore feeding [PMID 16514014] and may also serve a role in regulating free calcium levels [PMID 15862089]. EC 6.2.1.8, oxalate—CoA ligase, the key enzyme in this pathway, was originally reported from extracts of seeds from peas [PMID 13705596, 16655888] and eventually also from lupin, pumpkin and wheat germ [PMID 4288975]. The AAE3 gene that encodes the enzyme in Arabidopsis thaliana was discovered many years later. Assays with several carboxylic and fatty acids yielded very low activity, indicating that the enzyme is highly specific for oxalate. Two mutant strains were shown to have three-fold higher levels of oxalate compared with the wild type and to have reduced and delayed germination, indicating that the enzyme is required in Arabidopsis for oxalate degradation [PMID 22447686]. Studies of the orthologous enzyme from yeast suggested that the enzyme catalyzes the first step in an oxalate degradation pathway. Since no other oxalate degrading enzymes such as EC 4.1.1.2, oxalate decarboxylase, or EC 1.2.3.4, oxalate oxidase, have been found in yeast, the AAE3-dependent pathway of oxalate degradation may be the sole pathway of degrading oxalate to CO2 in yeast [PMID 24291261].

Reactions in order:
1. coenzyme A + oxalate + ATP => oxalyl-CoA + diphosphate + AMP (EC 6.2.1.8; OXALATE--COA-LIGASE-RXN)
   enzyme: oxalate--CoA ligase, encoded by HanXRQChr16g0500801, HanXRQChr09g0253691
2. H+ + oxalyl-CoA => CO2 + formyl-CoA (EC 4.1.1.8; OXALYL-COA-DECARBOXYLASE-RXN)
   enzyme: oxalyl-CoA decarboxylase, encoded by HanXRQChr09g0267561, HanXRQChr02g0040721
3. H2O + formyl-CoA => H+ + formate + coenzyme A (EC 3.1.2.10; FORMYL-COA-HYDROLASE-RXN)
   no enzyme is linked to this step in the database
4. formate + NAD+ => CO2 + NADH (EC 1.17.1.9; 1.2.1.2-RXN)
   enzyme: formate dehydrogenase, encoded by HanXRQChr04g0103861, HanXRQChr12g0368051

Genes (6): HanXRQChr16g0500801, HanXRQChr09g0253691, HanXRQChr09g0267561, HanXRQChr02g0040721, HanXRQChr04g0103861, HanXRQChr12g0368051
